# Photosynthesis > photophosphorylation > photosystem II > PS-II complex > oxygen-evolving center (OEC) extrinsic components > component OEC23/PsbP

Organism: Oryza sativa ssp. japonica
Source: MapMan bin assignment (PLAZA 5.0)

Genes assigned to this bin (1):
- LOC4342370 (oxygen-evolving enhancer protein 2, chloroplastic)

Identifier: 1.1.1.2.2.2
Parent bin: Photosynthesis > photophosphorylation > photosystem II > PS-II complex > oxygen-evolving center (OEC) extrinsic components
